Tetrahydrofolate biosynthesis in Dulcicalothrix desertica PCC 7102

Class: Cofactor biosynthesis. Proteins placed by automatic annotation (unreviewed entries).

Sub-pathway: 2-amino-4-hydroxy-6-hydroxymethyl-7,8-dihydropteridine diphosphate from 7,8-dihydroneopterin triphosphate
Step 3 of 4: dihydroneopterin aldolase (EC 4.1.2.25). Genes: DSM106972_055230 (A0A433VAT3)
  7,8-dihydroneopterin = 6-hydroxymethyl-7,8-dihydropterin + glycolaldehyde [RHEA:10540]
Step 4 of 4: 2-amino-4-hydroxy-6-hydroxymethyldihydropteridine diphosphokinase (EC 2.7.6.3). Genes: DSM106972_029870 (A0A3S1J2Y4)
  6-hydroxymethyl-7,8-dihydropterin + ATP = (7,8-dihydropterin-6-yl)methyl diphosphate + AMP + H(+) [RHEA:11412]

Sub-pathway: 7,8-dihydrofolate from 2-amino-4-hydroxy-6-hydroxymethyl-7,8-dihydropteridine diphosphate and 4-aminobenzoate
Step 1 of 2: dihydropteroate synthase (EC 2.5.1.15). Genes: folP (DSM106972_080100, A0A433UXM3)
  (7,8-dihydropterin-6-yl)methyl diphosphate + 4-aminobenzoate = 7,8-dihydropteroate + diphosphate [RHEA:19949]
